MapMan bin: Protein homeostasis > protein quality control > cytosolic  Hsp70 chaperone system > chaperone (Hsp70)
Species: Oropetium thomaeum
Database: MapMan bin assignment (PLAZA 5.0)
Identifier: 19.1.5.1
Parent bin: Protein homeostasis > protein quality control > cytosolic  Hsp70 chaperone system

Genes assigned to this bin (6):
Ot_Chr10_gn30310, Ot_Chr3_gn34298, Ot_Chr4_g00525, Ot_Chr4_gn35093, Ot_Chr4_gn35096, Ot_Chr5_gn36071
